One subsystem of AGORA2 Mitsuokella multacida DSM 20544, a genome-scale metabolic model of Mitsuokella multacida DSM 20544, version 2.01: 10 reactions and 9 genes.
Reactions are grouped by the subsystem they have in other AGORA2 strains.

1. adenylsuccinate lyase, EC 4.3.2.2
   N6-(1,2-Dicarboxyethyl)-AMP ⇌ AMP + Fumarate  (cytoplasm)
   Genes: 500635.8.peg.2086
   Rhea 16856; KEGG R01083; MetaNetX MNXR95493

2. adenylosuccinate lyase, EC 4.3.2.2
   (S)-2-[5-Amino-1-(5-phospho-D-ribosyl)imidazole-4-carboxamido]succinate ⇌ 5-Amino-1-(5-Phospho-D-ribosyl)imidazole-4-carboxamide + Fumarate  (cytoplasm)
   Genes: 500635.8.peg.2086
   MetaNetX MNXR95494

3. Phosphoribosylaminoimidazolecarboxamide Formyltransferase, EC 2.1.2.3
   10-Formyltetrahydrofolate + 5-Amino-1-(5-Phospho-D-ribosyl)imidazole-4-carboxamide ⇌ 5-Formamido-1-(5-phospho-D-ribosyl)imidazole-4-carboxamide + 5,6,7,8-Tetrahydrofolate  (cytoplasm)
   Genes: 500635.8.2054_12.peg
   Rhea 22195; KEGG R04560; MetaNetX MNXR95639

4. IMP Cyclohydrolase, EC 2.1.2.3, 3.5.4.10
   H2O + IMP ⇌ 5-Formamido-1-(5-phospho-D-ribosyl)imidazole-4-carboxamide  (cytoplasm)
   Genes: 500635.8.1768.peg
   Rhea 18448; KEGG R01127; MetaNetX MNXR100783

5. Glutamine Phosphoribosyldiphosphate Amidotransferase, EC 2.4.2.14
   L-glutamine + H2O + 5-Phospho-alpha-D-ribose 1-diphosphate → L-glutamate + Diphosphate + 5-Phospho-beta-D-ribosylamine  (cytoplasm)
   Genes: 500635.8.1765.peg
   Rhea 14908; KEGG R01072; MetaNetX MNXR100287

6. phosphoribosylglycinamide synthetase, EC 6.3.4.13
   ATP + Glycine + 5-Phospho-beta-D-ribosylamine → ADP + N1-(5-Phospho-D-ribosyl)glycinamide + H+ + phosphate  (cytoplasm)
   Genes: 500635.8.1769.peg
   MetaNetX MNXR69784

7. phosphoribosylglycinamide formyltransferase, irreversible, EC 2.1.2.2
   10-Formyltetrahydrofolate + N1-(5-Phospho-D-ribosyl)glycinamide → N2-Formyl-N1-(5-phospho-D-ribosyl)glycinamide + H+ + 5,6,7,8-Tetrahydrofolate  (cytoplasm)
   Genes: 500635.8.1767_3.peg
   MetaNetX MNXR2551

8. Phosphoribosylformylglycinamidine Synthase, EC 6.3.5.3
   ATP + N2-Formyl-N1-(5-phospho-D-ribosyl)glycinamide + L-glutamine + H2O → ADP + 2-(Formamido)-N1-(5-phospho-D-ribosyl)acetamidine + L-glutamate + H+ + phosphate  (cytoplasm)
   Genes: 500635.8.1587_5_6.peg or 500635.8.1587_5_6.peg
   MetaNetX MNXR103165

9. phosphoribosylaminoimidazole synthase, EC 6.3.3.1
   ATP + 2-(Formamido)-N1-(5-phospho-D-ribosyl)acetamidine → ADP + 5-amino-1-(5-phospho-D-ribosyl)imidazole + 2 H+ + phosphate  (cytoplasm)
   Genes: 500635.8.1766_8.peg
   MetaNetX MNXR103157

10. phosphoribosylaminoimidazolesuccinocarboxamide synthase, EC 6.3.2.6
   5-amino-1-(5-phospho-D-ribosyl)imidazole-4-carboxylate + L-aspartate + ATP → (S)-2-[5-Amino-1-(5-phospho-D-ribosyl)imidazole-4-carboxamido]succinate + ADP + H+ + phosphate  (cytoplasm)
   Genes: 500635.8.1763_10.peg
   MetaNetX MNXR103158

Genes: 500635.8.peg.2086, 500635.8.2054_12.peg, 500635.8.1767_3.peg, 500635.8.1765.peg, 500635.8.1768.peg, 500635.8.1769.peg, 500635.8.1766_8.peg, 500635.8.1763_10.peg, 500635.8.1587_5_6.peg

Subsystem: Purine synthesis